Lysine biosynthesis in Bacterioplanoides SCSIO 12839

Genome GCF_024397975.1 (Gammaproteobacteria); 10 of 12 orthologous groups present.

- MetL1, Aspartate kinase (COG0527; EC 2.7.2.4): KFF03_RS13895 (WP_255857520.1, 409 aa)
  L-aspartate + ATP = 4-phospho-L-aspartate + ADP
- Asd, Aspartate-semialdehyde dehydrogenase (COG0136; EC 1.2.1.11): KFF03_RS07925 (WP_255860519.1, 379 aa)
  L-aspartate 4-semialdehyde + phosphate + NADP(+) = 4-phospho-L-aspartate + NADPH + H(+)
- DapA, 4-hydroxy-tetrahydrodipicolinate synthase (COG0329; EC 4.3.3.7): KFF03_RS05680 (WP_255859569.1, 291 aa)
  L-aspartate 4-semialdehyde + pyruvate = (2S,4S)-4-hydroxy-2,3,4,5-tetrahydrodipicolinate + H2O + H(+)
- DapB, 4-hydroxy-tetrahydrodipicolinate reductase (COG0289; EC 1.17.1.8): KFF03_RS02970 (WP_255858799.1, 267 aa)
  (1) (S)-2,3,4,5-tetrahydrodipicolinate + NAD(+) + H2O = (2S,4S)-4-hydroxy-2,3,4,5-tetrahydrodipicolinate + NADH + H(+). (2) (S)-2,3,4,5-tetrahydrodipicolinate + NADP(+) + H2O = (2S,4S)-4-hydroxy-2,3,4,5-tetrahydrodipicolinate + NADPH + H(+)
- DapD, Tetrahydrodipicolinate N-succinyltransferase (COG2171; EC 2.3.1.117): KFF03_RS07435 (WP_255860341.1, 342 aa)
  (S)-2,3,4,5-tetrahydrodipicolinate + succinyl-CoA + H2O = (S)-2-succinylamino-6-oxoheptanedioate + CoA
- DapF, Diaminopimelate epimerase (COG0253; EC 5.1.1.7): KFF03_RS16220 (WP_255857967.1, 278 aa)
  (2S,6S)-2,6-diaminopimelate = meso-2,6-diaminopimelate
- LysA, Diaminopimelate decarboxylase (COG0019; EC 4.1.1.20): KFF03_RS16135 (WP_255857950.1, 381 aa), KFF03_RS16215 (WP_255857966.1, 421 aa)
  meso-2,6-diaminopimelate + H(+) = L-lysine + CO2
- ARO8, 2-aminoadipate aminotransferase (COG1167; EC 2.6.1.39): KFF03_RS04015 (WP_255859047.1, 466 aa), KFF03_RS07430 (WP_255860340.1, 483 aa)
  L-2-aminoadipate + 2-oxoglutarate = 2-oxoadipate + L-glutamate
- LysX, LysW-2-aminoadipate ligase (COG0189; EC 6.3.2.43): KFF03_RS14240 (WP_255857581.1, 301 aa), KFF03_RS16080 (WP_255857939.1, 314 aa)
  [amino-group carrier protein]-C-terminal-L-glutamate + L-2-aminoadipate + ATP = [amino-group carrier protein]-C-terminal-N-(1,4-dicarboxybutan-1-yl)-L-glutamine + ADP + phosphate + H(+)
- Saccharopine reductase, EC 1.5.1.10 (COG1748): KFF03_RS16130 (WP_255857949.1, 420 aa), KFF03_RS16175 (WP_255857959.1, 402 aa)
Not found in this genome: AbgB (COG1473), Lys2b (COG3320)
